One subsystem of AGORA2 Arcobacter butzleri ED 1, a genome-scale metabolic model of Arcobacter butzleri ED 1, version 2.01: 11 reactions and 20 genes.

1. ATP:branched-chain-fatty-acid 1-phosphotransferase
   ATP + H+ + Isobutyrate, 2-Methylpropanoate <-> 2-Methylpropanoyl phosphate + ADP  (cytosol)
   Genes: WP_004509400.1

2. 3-Oxopropanoate:NADP+ oxidoreductase (decarboxylating, CoA-acetylating)
   CoA + 3-oxopropanoate + NADP+ <-> H+ + Malonyl-CoA + NADPH  (cytosol)
   Genes: ABED_RS08255 or WP_014469166.1

3. Malonyl CoA pyruvate carboxytransferase
   Malonyl-CoA + Pyruvate <-> Acetyl-CoA + Oxaloacetate  (cytosol)
   Genes: WP_014468085.1 or ABED_RS01265

4. 2-Methylcitrate Synthase, EC 2.3.3.5
   H2O + Oxaloacetate + Propanoyl-CoA -> 2-methylcitrate(3-) + CoA + H+  (cytosol)
   Genes: ABED_RS01340 or WP_004510332.1

5. 2-methylcitrate dehydratase, EC 4.2.1.79
   2-methylcitrate(3-) -> (Z)-but-2-ene-1,2,3-tricarboxylate + H2O  (cytosol)
   Genes: ABED_RS01345

6. 2-Methylisocitrate Dehydratase, EC 4.2.1.99
   (Z)-but-2-ene-1,2,3-tricarboxylate + H2O <-> (2S,3R)-3-hydroxybutane-1,2,3-tricarboxylate  (cytosol)
   Genes: ABED_RS06830

7. methylisocitrate lyase, EC 4.1.3.30
   (2S,3R)-3-hydroxybutane-1,2,3-tricarboxylate <-> Pyruvate + Succinate  (cytosol)
   Genes: ABED_RS01335 or WP_014468097.1

8. S 2 Methyl 3 oxopropanoyl CoA pyruvate carboxyltransferase
   (S)-methylmalonyl-CoA(5-) + Pyruvate <-> Oxaloacetate + Propanoyl-CoA  (cytosol)
   Genes: ABED_RS01265 or WP_014468085.1

9. Phosphate acetyltransferase, EC 2.3.1.8
   phosphate + Propanoyl-CoA -> CoA + Propanoyl phosphate  (cytosol)
   Genes: ABED_RS02380 or WP_014468251.1

10. Propionate kinase, EC 2.7.2.1
   ADP + Propanoyl phosphate <-> ATP + Propionate  (cytosol)
   Genes: WP_014468253.1 or ABED_RS02395 or WP_014468250.1 or ABED_RS02375 or WP_004510564.1 or ABED_RS02385

11. Acetate Coenzyme A Ligase (ADP-Forming), EC 6.2.1.13
   ATP + CoA + Propionate -> ADP + phosphate + Propanoyl-CoA  (cytosol)
   Genes: ABED_RS08915 and unknown gene

Subsystem: Propanoate metabolism